L-lysine biosynthesis via DAP pathway in Xenorhabdus ishibashii

Class: Amino-acid biosynthesis. Proteins placed by automatic annotation (unreviewed entries).

Sub-pathway: (S)-tetrahydrodipicolinate from L-aspartate
Step 1 of 4: aspartate kinase (EC 2.7.2.4). Genes: Xish_01046 (A0A2D0KF03), Xish_02410 (A0A2D0KIF0)
  L-aspartate + ATP = 4-phospho-L-aspartate + ADP [RHEA:23776]
Step 1 of 4: aspartate kinase (EC 2.7.2.4); homoserine dehydrogenase (EC 1.1.1.3). Genes: Xish_01536 (A0A2D0KFY0)
  L-aspartate + ATP = 4-phospho-L-aspartate + ADP [RHEA:23776]
  L-homoserine + NADP(+) = L-aspartate 4-semialdehyde + NADPH + H(+) [RHEA:15761]
  L-homoserine + NAD(+) = L-aspartate 4-semialdehyde + NADH + H(+) [RHEA:15757]
Step 3 of 4: 4-hydroxy-tetrahydrodipicolinate synthase (EC 4.3.3.7). Genes: dapA (Xish_03055, A0A2D0KK05)
  L-aspartate 4-semialdehyde + pyruvate = (2S,4S)-4-hydroxy-2,3,4,5-tetrahydrodipicolinate + H2O + H(+) [RHEA:34171]
Step 4 of 4: 4-hydroxy-tetrahydrodipicolinate reductase (EC 1.17.1.8). Genes: dapB (Xish_01003, A0A2D0KEN7)
  (S)-2,3,4,5-tetrahydrodipicolinate + NADP(+) + H2O = (2S,4S)-4-hydroxy-2,3,4,5-tetrahydrodipicolinate + NADPH + H(+) [RHEA:35331]
  (S)-2,3,4,5-tetrahydrodipicolinate + NAD(+) + H2O = (2S,4S)-4-hydroxy-2,3,4,5-tetrahydrodipicolinate + NADH + H(+) [RHEA:35323]

Sub-pathway: LL-2,6-diaminopimelate from (S)-tetrahydrodipicolinate (succinylase route)
Step 1 of 3: 2,3,4,5-tetrahydropyridine-2,6-dicarboxylate N-succinyltransferase (EC 2.3.1.117). Genes: dapD (Xish_01089, A0A2D0KET3)
  (S)-2,3,4,5-tetrahydrodipicolinate + succinyl-CoA + H2O = (S)-2-succinylamino-6-oxoheptanedioate + CoA [RHEA:17325]
Step 2 of 3: succinyldiaminopimelate transaminase (EC 2.6.1.17); acetylornithine transaminase (EC 2.6.1.11). Genes: argD (Xish_01889, A0A2D0KH09), argD (Xish_02867, A0A2D0KJN4)
  N-succinyl-(2S,6S)-2,6-diaminopimelate + 2-oxoglutarate = (S)-2-succinylamino-6-oxoheptanedioate + L-glutamate [RHEA:11960]
  N(2)-acetyl-L-ornithine + 2-oxoglutarate = N-acetyl-L-glutamate 5-semialdehyde + L-glutamate [RHEA:18049]
Step 3 of 3: succinyl-diaminopimelate desuccinylase (EC 3.5.1.18). Genes: dapE (Xish_03063, A0A2D0KK32)
  N-succinyl-(2S,6S)-2,6-diaminopimelate + H2O = (2S,6S)-2,6-diaminopimelate + succinate [RHEA:22608]

Sub-pathway: DL-2,6-diaminopimelate from LL-2,6-diaminopimelate
Step 1 of 1: diaminopimelate epimerase (EC 5.1.1.7). Genes: dapF (Xish_01409, A0A2D0KFL8)
  (2S,6S)-2,6-diaminopimelate = meso-2,6-diaminopimelate [RHEA:15393]

Sub-pathway: L-lysine from DL-2,6-diaminopimelate
Step 1 of 1: diaminopimelate decarboxylase (EC 4.1.1.20). Genes: lysA (Xish_02624, A0A2D0KIV6)
  meso-2,6-diaminopimelate + H(+) = L-lysine + CO2 [RHEA:15101]
